RNA processing > pre-RNA splicing > spliceosome-associated non-snRNP MOS4-associated complex (MAC) > associated components > component CWC15
Physcomitrium patens, MapMan bin assignment (MapMan store resource 542)

Identifier: 16.1.3.2.12
Parent bin: RNA processing > pre-RNA splicing > spliceosome-associated non-snRNP MOS4-associated complex (MAC) > associated components

Genes assigned to this bin (1):
- pp3c5_15120v3.1
